One subsystem of EMBL GEMs Actinobaculum massiliense FC3, a genome-scale metabolic model of Actinobaculum massiliense FC3: 57 reactions and 41 genes.
The model file names no subsystems; reactions are grouped by the subsystem or pathway that their identifiers have in BiGG, VMH, KEGG or MetaCyc, so a group may be only a fragment of its pathway.

- 4-amino-4-deoxychorismate → 4-Aminobenzoate + H+ + Pyruvate in the cytosol. 4-aminobenzoate synthase (EC 4.1.3.38), encoded by WP_007001811.1.
- 4-Aminobenzoate + 6-hydroxymethyl-dihydropterin pyrophosphate → Dihydropteroate + Diphosphate in the cytosol. Dihydropteroate synthase (EC 2.5.1.15), encoded by WP_007000689.1.
- ATP + Dihydropteroate + L-Glutamate → ADP + 7,8-Dihydrofolate + H+ + Phosphate in the cytosol. Dihydrofolate synthase (EC 6.3.2.17), encoded by WP_007000454.1.
- 7,8-Dihydrofolate + H+ + NADPH ⇌ NADP+ + 5,6,7,8-Tetrahydrofolate in the cytosol. Dihydrofolate reductase (EC 1.5.1.3), encoded by WP_007000555.1.
- Glyceraldehyde 3-phosphate + H+ + Pyruvate → CO2 + 1-deoxy-D-xylulose 5-phosphate in the cytosol. 1-deoxy-D-xylulose 5-phosphate synthase (EC 2.2.1.7), no gene assigned.
- 1-deoxy-D-xylulose 5-phosphate + NAD+ + O-Phospho-4-hydroxy-L-threonine → CO2 + H+ + 2 H2O + NADH + Pyridoxine 5'-phosphate + Phosphate in the cytosol. Pyridoxine 5'-phosphate synthase, encoded by WP_007001141.1.
- H2O + Pyridoxine 5'-phosphate → Phosphate + Pyridoxine in the cytosol. Pyridoxine 5-phosphate phosphatase (EC 3.1.3.74), encoded by WP_007000900.1 or WP_007001181.1.
- ATP + L-Cysteine + 1-deoxy-D-xylulose 5-phosphate + L-Tyrosine → 4-Methyl-5-(2-phosphoethyl)-thiazole + L-Alanine + AMP + CO2 + H+ + H2O + Diphosphate + 4-Hydroxy-benzyl alcohol in the cytosol. Thiazole phosphate synthesis, no gene assigned.
- 2-Methyl-4-amino-5-hydroxymethylpyrimidine diphosphate + 4-Methyl-5-(2-phosphoethyl)-thiazole + H+ → Diphosphate + Thiamin monophosphate in the cytosol. Thiamine-phosphate diphosphorylase (EC 2.5.1.3), no gene assigned.
- ATP + Thiamin monophosphate → ADP + Thiamine diphosphate in the cytosol. Thiamine-phosphate kinase (EC 2.7.4.16), encoded by WP_007001657.1.
- L-Aspartate + H+ → Beta-Alanine + CO2 in the cytosol. Aspartate 1-decarboxylase (EC 4.1.1.15), encoded by WP_040317142.1.
- Beta-Alanine + ATP + (R)-Pantoate → AMP + H+ + (R)-Pantothenate + Diphosphate in the cytosol. Pantothenate synthase (EC 6.3.2.1), encoded by WP_007001764.1 or WP_040317143.1.
- ATP + (R)-Pantothenate → D-4'-Phosphopantothenate + ADP + H+ in the cytosol. Pantothenate kinase (EC 2.7.1.33), encoded by WP_007001514.1.
- D-4'-Phosphopantothenate + CTP + L-Cysteine → N-((R)-4-Phosphopantothenoyl)-L-cysteine + CMP + H+ + Diphosphate in the cytosol. Phosphopantothenate-cysteine ligase (EC 6.3.2.5), encoded by WP_007001801.1.
- N-((R)-4-Phosphopantothenoyl)-L-cysteine + H+ → CO2 + Pantetheine 4'-phosphate in the cytosol. Phosphopantothenoylcysteine decarboxylase (EC 4.1.1.36), encoded by WP_007001801.1.
- ATP + H+ + Pantetheine 4'-phosphate → Dephospho-CoA + Diphosphate in the cytosol. Pantetheine-phosphate adenylyltransferase (EC 2.7.7.3), encoded by WP_007001662.1.
- ATP + Dephospho-CoA → ADP + CoA + H+ in the cytosol. Dephospho-CoA kinase (EC 2.7.1.24), encoded by WP_007001736.1.
- D-Erythrose 4-phosphate + H2O + NAD+ ⇌ 4-Phospho-D-erythronate + 2 H+ + NADH in the cytosol. Erythrose 4-phosphate dehydrogenase (EC 1.2.1.72), encoded by WP_007001748.1.
- 4-Phospho-D-erythronate + NAD+ ⇌ H+ + NADH + 2-Oxo-3-hydroxy-4-phosphobutanoate in the cytosol. Erythronate 4-phosphate (4per) dehydrogenase (EC 1.1.1.290), no gene assigned.
- L-Glutamate + 2-Oxo-3-hydroxy-4-phosphobutanoate ⇌ 2-Oxoglutarate + O-Phospho-4-hydroxy-L-threonine in the cytosol. O-Phospho-4-hydroxy-L-threonine:2-oxoglutarate aminotransferase (EC 2.6.1.52), no gene assigned.
- H2O + O-Phospho-4-hydroxy-L-threonine → 4-Hydroxy-L-threonine + Phosphate in the cytosol. 4-Hydroxy-L-threonine synthase (EC 4.2.3.1), encoded by WP_007000613.1.
- 4-Hydroxy-L-threonine + ATP → ADP + H+ + O-Phospho-4-hydroxy-L-threonine in the cytosol. 4-Hydroxy-L-threonine kinase (EC 2.7.1), no gene assigned.
- GTP + H2O → 2-Amino-4-hydroxy-6-(erythro-1,2,3-trihydroxypropyl)dihydropteridine triphosphate + Formate + H+ in the cytosol. GTP cyclohydrolase I (EC 3.5.4.16), encoded by WP_007000690.1.
- 2-Amino-4-hydroxy-6-(erythro-1,2,3-trihydroxypropyl)dihydropteridine triphosphate + H2O → Dihydroneopterin monophosphate + H+ + Diphosphate in the cytosol. Dihydroneopterin triphosphate pyrophosphatase (EC 3.6.1.67), encoded by WP_007001594.1 or WP_007001892.1 or WP_081586568.1.
- Dihydroneopterin monophosphate + H2O → Dihydroneopterin + Phosphate in the cytosol. Dihydroneopterin monophosphate dephosphorylase (EC 3.6.1.-), encoded by WP_007000999.1 or WP_007001460.1 or WP_007001594.1.
- Dihydroneopterin ⇌ 6-hydroxymethyl dihydropterin + Glycolaldehyde in the cytosol. Dihydroneopterin aldolase reversible (EC 4.1.2.25), no gene assigned.
- 6-hydroxymethyl dihydropterin + ATP → 6-hydroxymethyl-dihydropterin pyrophosphate + AMP + H+ in the cytosol. 6-hydroxymethyl-dihydropterin pyrophosphokinase (EC 2.7.6.3), encoded by WP_007000688.1.
- ATP + GTP → AMP + Guanosine 3'-diphosphate 5'-triphosphate + H+ in the cytosol. GTP diphosphokinase (EC 2.7.6.5), encoded by WP_007000231.1.
- Guanosine 3'-diphosphate 5'-triphosphate + H2O → GTP + Diphosphate in the cytosol. Guanosine 3'-diphosphate 5'-triphosphate 3'-diphosphatase (EC 3.1.7.2), no gene assigned.
- 4-Methyl-5-(2-hydroxyethyl)-thiazole + ATP → 4-Methyl-5-(2-phosphoethyl)-thiazole + ADP + H+ in the cytosol. Hydroxyethylthiazole kinase (EC 2.7.1.50), no gene assigned.
- 4-Amino-5-hydroxymethyl-2-methylpyrimidine + ATP → 4-Amino-2-methyl-5-phosphomethylpyrimidine + ADP + H+ in the cytosol. Hydroxymethylpyrimidine kinase (ATP) (EC 2.7.1.49), encoded by WP_040317228.1.
- 4-Amino-2-methyl-5-phosphomethylpyrimidine + ATP → 2-Methyl-4-amino-5-hydroxymethylpyrimidine diphosphate + ADP in the cytosol. Phosphomethylpyrimidine kinase (EC 2.7.4.7), encoded by WP_040317228.1.
- Chorismate ⇌ Isochorismate in the cytosol. Isochorismate synthase (EC 5.4.4.2), no gene assigned.
- Isopentenyl diphosphate ⇌ Dimethylallyl diphosphate in the cytosol. Isopentenyl-diphosphate D-isomerase (EC 5.3.3.2), encoded by WP_007000507.1.
- Dimethylallyl diphosphate + Isopentenyl diphosphate → Geranyl diphosphate + Diphosphate in the cytosol. Dimethylallyltranstransferase (EC 2.5.1.1), encoded by WP_007000647.1.
- Geranyl diphosphate + Isopentenyl diphosphate → Farnesyl diphosphate + Diphosphate in the cytosol. Geranyltranstransferase (EC 2.5.1.10), encoded by WP_007000647.1 or WP_007001352.1.
- Farnesyl diphosphate + 5 Isopentenyl diphosphate → All-trans-Octaprenyl diphosphate + 5 Diphosphate in the cytosol. Octaprenyl pyrophosphate synthase (EC 2.5.1.90), encoded by WP_007000647.1.
- 1,4-Dihydroxy-2-naphthoate + All-trans-Octaprenyl diphosphate → 2-Demethylmenaquinone 8 + CO2 + H+ + Diphosphate in the cytosol. 1,4-dihydroxy-2-naphthoate octaprenyltransferase, encoded by WP_007000650.1.
- 3-Methyl-2-oxobutanoate + H2O + 5,10-Methylenetetrahydrofolate → 2-Dehydropantoate + 5,6,7,8-Tetrahydrofolate in the cytosol. 3-methyl-2-oxobutanoate hydroxymethyltransferase (EC 2.1.2.11), encoded by WP_007000296.1.
- 2-Dehydropantoate + H+ + NADPH → NADP+ + (R)-Pantoate in the cytosol. 2-dehydropantoate 2-reductase (EC 1.1.1.169), encoded by WP_007000530.1.
- H2O + NAD+ → AMP + 2 H+ + NMN in the cytosol. NAD diphosphatase (EC 3.6.1.9), encoded by WP_007000545.1 or WP_007000579.1.
- H2O + NMN → Ammonium + Nicotinate D-ribonucleotide in the cytosol. Nicotinamide-nucleotide amidase (EC 3.5.1.42), no gene assigned.
- ATP + NAD+ → ADP + H+ + NADP+ in the cytosol. NAD kinase (EC 2.7.1.23), encoded by WP_007001897.1.
- H2O + Nicotinamide → Nicotinate + Ammonium in the cytosol. Nicotinamidase (EC 3.5.1.19), encoded by WP_007001308.1.
- ATP + Pyridoxal → ADP + H+ + Pyridoxal 5'-phosphate in the cytosol. Pyridoxal kinase (EC 2.7.1.35), no gene assigned.
- ATP + Riboflavin → ADP + FMN + H+ in the cytosol. Riboflavin kinase (EC 2.7.1.26), encoded by WP_007000409.1.
- ATP + FMN + H+ → FAD + Diphosphate in the cytosol. FMN adenylyltransferase (EC 2.7.7.2), encoded by WP_007000409.1.
- FMN + H+ + NADPH → Reduced FMN + NADP+ in the cytosol. FMN reductase (EC 1.5.1.39), encoded by WP_007001321.1.
- ATP + N Ribosylnicotinamide C11H15N2O5 → ADP + H+ + NMN in the cytosol. Ribosylnicotinamide kinase (EC 2.7.1.22), encoded by WP_007000662.1.
- 2-Succinyl-6-hydroxy-2,4-cyclohexadiene-1-carboxylate → H2O + O-Succinylbenzoate in the cytosol. O-succinylbenzoate-CoA synthase (EC 4.2.1.113), encoded by WP_007000325.1.
- ATP + CoA + O-Succinylbenzoate → AMP + Diphosphate + O-Succinylbenzoyl-CoA in the cytosol. O-succinylbenzoate-CoA ligase (EC 6.2.1.26), no gene assigned.
- O-Succinylbenzoyl-CoA → CoA + 1,4-Dihydroxy-2-naphthoate in the cytosol. Naphthoate synthase (EC 4.1.3.36), no gene assigned.
- Hydroxymethylglutathione + NAD+ ⇌ S-Formylglutathione + H+ + NADH in the cytosol. Formaldehyde dehydrogenase (EC 1.1.1, 1.1.1.284), encoded by WP_007000248.1.
- S-Formylglutathione + H2O → Formate + Reduced glutathione + H+ in the cytosol. S-Formylglutathione hydralase (EC 3.1.2.12), no gene assigned.
- Formaldehyde + Reduced glutathione ⇌ Hydroxymethylglutathione in the cytosol. Formaldehyde glutathione ligase (spontaneous) (EC 4.4.1.22), spontaneous (no gene).
- H2O + Pyridoxamine 5'-phosphate → Phosphate + Pyridoxamine in the cytosol. Hypothetical enyme (EC 3.1.3.74), encoded by WP_007001181.1.
- ATP + Pyridoxamine → ADP + H+ + Pyridoxamine 5'-phosphate in the cytosol. Pyridoxamine kinase (EC 2.7.1.35), no gene assigned.

Genes: WP_007000613.1, WP_007001811.1, WP_040317142.1, WP_007000555.1, WP_007000454.1, WP_007000650.1, WP_007000689.1, WP_007000647.1, WP_007000999.1, WP_007001460.1, WP_007001594.1, WP_007001892.1, WP_081586568.1, WP_007001736.1, WP_007000530.1, WP_007001748.1, WP_007000248.1, WP_007000409.1, WP_007001321.1, WP_007001352.1, WP_007000690.1, WP_007000231.1, WP_040317228.1, WP_007000688.1, WP_007001181.1, WP_007000507.1, WP_007000296.1, WP_007000545.1, WP_007000579.1, WP_007001897.1, WP_007001308.1, WP_007001764.1, WP_040317143.1, WP_007001141.1, WP_007000900.1, WP_007001514.1, WP_007001801.1, WP_007001662.1, WP_007000662.1, WP_007000325.1, WP_007001657.1

Subsystem: Cofactor and Prosthetic Group Biosynthesis